Lipid A biosynthesis in Laceyella sacchari FBKL4.010

Genome GCA_002893785.1 (Bacilli); 1 of 9 orthologous groups present.

- LpxD, UDP-3-O-[3-hydroxymyristoyl] glucosamine N-acyltransferase (COG1044; EC 2.3.1.191): C1X05_16000 (AUS10187.1, 248 aa)
Not found in this genome: LpxA (COG1043), LpxC (COG0774), LpxB (COG0763), LpxK (COG1663), KdsA (COG2877), KdsB (COG1212), KdtA (COG1519), LpxP (COG1560)
